Organism: Yersinia enterocolitica subsp. palearctica Y11. Proteins placed by automatic annotation (unreviewed entries).

Member: acyl phosphate:glycerol-3-phosphate acyltransferase (EC 2.3.1.275). Genes: plsY (Y11_25051, A0A0H3NMQ6)
  an acyl phosphate + sn-glycerol 3-phosphate = a 1-acyl-sn-glycero-3-phosphate + phosphate [RHEA:34075]
Member: phosphate acyltransferase (EC 2.3.1.274). Genes: plsX (Y11_05251, A0A0H3NRH4)
  a fatty acyl-[ACP] + phosphate = an acyl phosphate + holo-[ACP] [RHEA:42292]

Pathway: phospholipid metabolism (lipid metabolism) in Yersinia enterocolitica subsp. palearctica Y11.
